Entner-Doudoroff pathway in Brevundimonas mediterranea

Class: Carbohydrate metabolism. Proteins placed by automatic annotation (unreviewed entries).

Member: phosphogluconate dehydratase (EC 4.2.1.12). Genes: edd (BREV_BREV_02290, A0A7Z8Y4Z8)
  6-phospho-D-gluconate = 2-dehydro-3-deoxy-6-phospho-D-gluconate + H2O [RHEA:17277]
